Cytoskeleton organisation > actin and tubulin folding > Prefoldin co-chaperone complex > component PFD6
Lupinus albus, MapMan bin assignment (PLAZA 5.0)

Identifier: 20.3.2.6
Parent bin: Cytoskeleton organisation > actin and tubulin folding > Prefoldin co-chaperone complex

Genes assigned to this bin (1):
- Lalb_Chr05g0222161
